Guanine degradation in Phytopseudomonas argentinensis

Class: Purine metabolism. Proteins placed by automatic annotation (unreviewed entries).

Sub-pathway: xanthine from guanine
Step 1 of 1: guanine deaminase (EC 3.5.4.3). Genes: SAMN05216602_4733 (A0A1I3QET0)
  guanine + H2O + H(+) = xanthine + NH4(+) [RHEA:14665]
